# RNA processing > organelle machinery > ribonuclease activities > endoribonuclease (RNase E)

Organism: Oryza brachyantha
Source: MapMan bin assignment (PLAZA 5.0)

Genes assigned to this bin (1):
- LOC102722038 (ribonuclease E/G-like protein, chloroplastic)

Identifier: 16.11.1.3
Parent bin: RNA processing > organelle machinery > ribonuclease activities
